ZNF580
Organism: Homo sapiens
Evidence: text mining, prediction, high-throughput screens or automatic expansion of pathway diagrams; not curated as such by hand
Identifier: Q9UK33
Protein name: Zinc finger protein 580

Text-mined or predicted regulation:
- Transcription factors without a cited paper, each regulates transcription of ZNF580: ARID2, ATF1, CEBPD, CTCFL, ELK1, GABPA, KLF1, NEUROD1, RFX5, SIX5, TFDP1, ZBTB11, ZHX2, ZNF639 [ReMap, DoRothEA confidence D]; CEBPA, CTCF, E2F4, EGR1, ETS1, STAT1, TFAP2C, ZNF263 [PAZAR, DoRothEA confidence D]